NFE2L2 regulating anti-oxidant/detoxification enzymes

Organism: Sus scrofa
Source: Reactome R-SSC-9818027

Inferred computationally, by protein orthology, from the curated human pathway; names of forms and residue numbers follow that pathway's proteins.

Parent pathway: Nuclear events mediated by NFE2L2

PMID: 31549397, 28899199

Steps (the source gives no order; links and order are inferred where one step's product is used by another):

Step 1. PRDX1 overoxidizes
PRDX1 dimer + 2 H2O2 → H2O + HOOS-C52-PRDX1 dimer
Compartment: cytosol
Enzyme or catalyst: PRDX1 dimer, peroxidase activity (active unit: PRDX1) (EC 1.11.1.7)
Where:
  PRDX1 dimer = complex of 2 PRDX1
  HOOS-C52-PRDX1 dimer = complex of PRDX1, HOOS-C52-PRDX1
  HOOS-C52-PRDX1: with L-cysteine sulfinic acid at 52
PMID: 15105503, 12161445, 12714747
Follows, from another pathway: PRDX1,2,5 catalyze TXN reduced + H2O2 => TXN oxidized + 2H2O (in TP53 Regulates Metabolic Genes)
Next: step 2
Leads on, in another pathway, to: Sestrins bind overoxidized PRDX1 (in TP53 Regulates Metabolic Genes)

Step 2. SRXN1 reduces hyperoxidized PRDX1 dimer
ATP + HOOS-C52-PRDX1 dimer → ADP + H+ + PRDX1 dimer + PPi
Compartment: cytosol
Enzyme or catalyst: SRXN1 [endoplasmic reticulum membrane], sulfiredoxin activity (active unit: SRXN1) (EC 1.8.98.2)
PMID: 15590625, 15448164
Next: step 1

Members (2): PRDX1, SRXN1